# Glycosphingolipid biosynthesis - ganglio series - Rhincodon typus (whale shark)
KEGG pathway rtp00604
Organism: Rhincodon typus (whale shark) (Eukaryotes > Animals > other Vertebrates > Cartilaginous fishes)
Genes are placed on KEGG's reference pathway by orthology. The organism may not use every step.
Class: Metabolism > Glycan biosynthesis and metabolism

Glycosphingolipid biosynthesis, ganglio series, LacCer => GT3 (module M00069, partly present):
1) Lactosylceramide => GM3. Reaction R05937. No gene is listed for this step.
2) GM3 => GD3. CMP-N-acetylneuraminate + GM3 <=> CMP + GD3 (R05940, EC 2.4.3.8). Catalysed by alpha-N-acetylneuraminate alpha-2,8-sialyltransferase (sialyltransferase 8A): st8sia1 (109917984).
3) GD3 => GT3. CMP-N-acetylneuraminate + GD3 <=> CMP + GT3 (R05947, EC 2.4.3.8). Catalysed by alpha-N-acetyl-neuraminate alpha-2,8-sialyltransferase (sialyltransferase 8E): st8sia5 (109928885); alpha-N-acetylneuraminate alpha-2,8-sialyltransferase (sialyltransferase 8A): st8sia1.

Further reactions:
- Asialo-GM1 => GM1b. CMP-N-acetylneuraminate + Asialo-GM1 <=> CMP + GM1b (R05957, EC 2.4.3.2). Catalysed by beta-galactoside alpha-2,3-sialyltransferase (sialyltransferase 4A): 109936145; beta-galactoside alpha-2,3-sialyltransferase (sialyltransferase 4B): st3gal2 (109914210), 109936721.
- GM1b => GD1c. CMP-N-acetylneuraminate + GM1b <=> CMP + GD1c (R05958). Catalysed by alpha-N-acetyl-neuraminate alpha-2,8-sialyltransferase (sialyltransferase 8E): st8sia5.
- GM1b => GD1a. CMP-N-acetylneuraminate + GM1b <=> CMP + GD1a (R05959, EC 2.4.3.7). Catalysed by N-acetylgalactosaminide alpha-2,6-sialyltransferase (sialyltransferase 7C): st6galnac3 (109913397); N-acetylgalactosaminide alpha-2,6-sialyltransferase (sialyltransferase 7E): st6galnac5a (109913740); N-acetylgalactosaminide alpha-2,6-sialyltransferase (sialyltransferase 7F): 109924870.
- GM1 => GD1a. CMP-N-acetylneuraminate + GM1 <=> CMP + GD1a (R05942, EC 2.4.3.2). Catalysed by beta-galactoside alpha-2,3-sialyltransferase (sialyltransferase 4A): 109936145; beta-galactoside alpha-2,3-sialyltransferase (sialyltransferase 4B): st3gal2, 109936721.
- GD1a => GT1a. CMP-N-acetylneuraminate + GD1a <=> CMP + GT1a (R05943, EC 2.4.3.-). Catalysed by alpha-N-acetyl-neuraminate alpha-2,8-sialyltransferase (sialyltransferase 8E): st8sia5.
- GD1a => GT1aalpha. CMP-N-acetylneuraminate + GD1a <=> CMP + GT1aalpha (R05945). Catalysed by N-acetylgalactosaminide alpha-2,6-sialyltransferase (sialyltransferase 7F): 109924870.
- GM1 => GM2. GM1 + H2O <=> GM2 + D-Galactose (R06010, EC 3.2.1.23). Catalysed by beta-galactosidase: 109917241.
- GM2 => GM3. GM2 + H2O <=> GM3 + N-Acetyl-D-galactosamine (R06004, EC 3.2.1.52). Catalysed by hexosaminidase: 109926873.
- GD1b => GT1b. CMP-N-acetylneuraminate + GD1b <=> CMP + GT1b (R05949, EC 2.4.3.2). Catalysed by beta-galactoside alpha-2,3-sialyltransferase (sialyltransferase 4A): 109936145; beta-galactoside alpha-2,3-sialyltransferase (sialyltransferase 4B): st3gal2, 109936721.
- GT1b => GQ1b. CMP-N-acetylneuraminate + GT1b <=> CMP + GQ1b (R05950, EC 2.4.99.-). Catalysed by alpha-N-acetyl-neuraminate alpha-2,8-sialyltransferase (sialyltransferase 8E): st8sia5.
- GT1b => GQ1balpha. CMP-N-acetylneuraminate + GT1b <=> CMP + GQ1balpha (R05951). Catalysed by N-acetylgalactosaminide alpha-2,6-sialyltransferase (sialyltransferase 7F): 109924870.

Other genes on the map:
- slc33a1 (109920519): MFS transporter, PAT family, solute carrier family 33 (acetyl-CoA transportor), member 1 [K03372; EC 2.3.1.-]
